One subsystem of EMBL GEMs Filomicrobium insigne CGMCC 1 6497, a genome-scale metabolic model of Filomicrobium insigne CGMCC 1 6497: 71 reactions and 4 genes.
The model file names no subsystems; reactions are grouped by the subsystem or pathway that their identifiers have in BiGG, VMH, KEGG or MetaCyc, so a group may be only a fragment of its pathway.

1. D Glycerate 2 phosphate transport via diffusion extracellular to periplasm
   D-Glycerate 2-phosphate [extracellular space] <=> D-Glycerate 2-phosphate [periplasm]
   Genes: WP_090228485.1

2. LalaDgluMdap (tripeptide) transport via diffusion (extracellular to periplasm)
   L-alanine-D-glutamate-meso-2,6-diaminoheptanedioate [extracellular space] <=> L-alanine-D-glutamate-meso-2,6-diaminoheptanedioate [periplasm]

3. 3 Phospho D glycerate transport via diffusion extracellular to periplasm
   3-Phospho-D-glycerate [extracellular space] <=> 3-Phospho-D-glycerate [periplasm]
   Genes: WP_090228485.1

4. LalaDgluMdapDala (pentapeptide) transport via diffusion (extracellular to periplasm)
   L-alanine-D-glutamate-meso-2,6-diaminoheptanedioate-D-alanine [extracellular space] <=> L-alanine-D-glutamate-meso-2,6-diaminoheptanedioate-D-alanine [periplasm]

5. Cisaconitat transport via diffusion extracellular to periplasm
   Cis-Aconitate [extracellular space] <=> Cis-Aconitate [periplasm]
   Genes: WP_090228485.1

6. Acetate transport via diffusion (extracellular to periplasm)
   Acetate [extracellular space] <=> Acetate [periplasm]
   Genes: WP_090228697.1 or WP_090229154.1

7. Agmatine transport via diffusion (extracellular to periplasm)
   Agmatine [extracellular space] <=> Agmatine [periplasm]

8. GlcNAc-anhMurNAc transport via diffusion (extracellular to periplasm)
   N-Acetyl-D-glucosamine(anhydrous)N-Acetylmuramic acid [extracellular space] <=> N-Acetyl-D-glucosamine(anhydrous)N-Acetylmuramic acid [periplasm]

9. Arsenite transport via diffusion (extracellular to periplasm)
   Arsenite [extracellular space] <=> Arsenite [periplasm]

10. L-aspartate transport via diffusion (extracellular to periplasm)
   L-Aspartate [extracellular space] <=> L-Aspartate [periplasm]

11. Butyrate transport via diffusion (extracellular to periplasm)
   Butyrate (n-C4:0) [extracellular space] <=> Butyrate (n-C4:0) [periplasm]
   Genes: WP_090228697.1 or WP_090229154.1

12. Calcium (Ca+2) transport via diffusion (extracellular to periplasm), EC 3.6.3.8
   Calcium [extracellular space] <=> Calcium [periplasm]
   Genes: WP_090228697.1 or WP_090229154.1

13. Cadmium (Cd+2) transport via diffusion (extracellular to periplasm)
   Cadmium [extracellular space] <=> Cadmium [periplasm]
   Genes: WP_090228697.1 or WP_090229154.1

14. Choline transport via diffusion (extracellular to periplasm)
   Choline [extracellular space] <=> Choline [periplasm]

15. Cellobiose transport transport via diffusion extracellular to periplasm
   Cellobiose [extracellular space] <=> Cellobiose [periplasm]
   Genes: WP_090228485.1

16. Cellobiose transport via permease
   Cellobiose [periplasm] => Cellobiose [cytosol]

17. Chloride (Cl-1) transport via diffusion (extracellular to periplasm)
   Chloride [extracellular space] <=> Chloride [periplasm]
   Genes: WP_090228697.1 or WP_090229154.1

18. CO2 transport via diffusion (extracellular to periplasm)
   CO2 [extracellular space] <=> CO2 [periplasm]
   Genes: WP_090228697.1 or WP_090229154.1

19. Cobalt (Co+2) transport via diffusion (extracellular to periplasm)
   Co2+ [extracellular space] <=> Co2+ [periplasm]
   Genes: WP_090228697.1 or WP_090229154.1

20. Copper (Cu+2) transport via diffusion (extracellular to periplasm)
   Cu2+ [extracellular space] <=> Cu2+ [periplasm]
   Genes: WP_090228697.1 or WP_090229154.1

21. Copper (Cu+1) transport via diffusion (extracellular to periplasm)
   Cu+ [extracellular space] <=> Cu+ [periplasm]
   Genes: WP_090228697.1 or WP_090229154.1

22. D-arabinose transport via diffusion (extracellular to periplasm)
   D Arabinose [extracellular space] <=> D Arabinose [periplasm]
   Genes: WP_090228485.1

23. Decanoate transport via diffusion (extracellular to periplasm)
   Decanoate (n-C10:0) [extracellular space] <=> Decanoate (n-C10:0) [periplasm]

24. Deoxyribose transport via diffusion extracellular to periplasm
   Deoxyribose [extracellular space] <=> Deoxyribose [periplasm]
   Genes: WP_090228485.1

25. Ethanol transport via diffusion (extracellular to periplasm)
   Ethanol [extracellular space] <=> Ethanol [periplasm]
   Genes: WP_090228697.1 or WP_090229154.1

26. Iron (II) transport via diffusion (extracellular to periplasm)
   Fe2+ [extracellular space] <=> Fe2+ [periplasm]
   Genes: WP_090228697.1 or WP_090229154.1

27. Iron (III) transport via diffusion (extracellular to periplasm)
   Fe3+ [extracellular space] <=> Fe3+ [periplasm]
   Genes: WP_090228697.1 or WP_090229154.1

28. Formamide transport via diffusion extracellular to periplasm
   Formamide [extracellular space] <=> Formamide [periplasm]
   Genes: WP_090228485.1

29. Formate transport via diffusion (extracellular to periplasm)
   Formate [extracellular space] <=> Formate [periplasm]
   Genes: WP_090228697.1 or WP_090229154.1

30. Beta D-galactose transport via diffusion (extracellular to periplasm)
   Beta D-Galactose [extracellular space] <=> Beta D-Galactose [periplasm]

31. D-galactose transport via diffusion (extracellular to periplasm)
   D-Galactose [extracellular space] <=> D-Galactose [periplasm]

32. Glucose transport via diffusion (extracellular to periplasm)
   D-Glucose [extracellular space] <=> D-Glucose [periplasm]

33. D-glucuronat transport via diffusion (extracellular to periplasm)
   D-Glucuronate [extracellular space] <=> D-Glucuronate [periplasm]
   Genes: WP_090228697.1 or WP_090229154.1

34. Glycerol transport via diffusion (extracellular to periplasm)
   Glycerol [extracellular space] <=> Glycerol [periplasm]
   Genes: WP_090228697.1 or WP_090229154.1

35. Glycine transport via diffusion (extracellular to periplasm)
   Glycine [extracellular space] <=> Glycine [periplasm]

36. H2O transport via diffusion (extracellular to periplasm)
   H2O [extracellular space] <=> H2O [periplasm]
   Genes: WP_090228697.1 or WP_090229154.1 or WP_090230529.1 (can also be spontaneous)

37. Hydrogen transport via diffusion (extracellular to periplasm)
   H2 [extracellular space] <=> H2 [periplasm]
   Genes: WP_090228697.1 or WP_090229154.1

38. L-histidine transport via diffusion (extracellular to periplasm)
   L-Histidine [extracellular space] <=> L-Histidine [periplasm]

39. Proton transport via diffusion (extracellular to periplasm)
   H+ [extracellular space] <=> H+ [periplasm]
   Genes: WP_090228697.1 or WP_090229154.1

40. Hypoxanthine transport via diffusion (extracellular to periplasm)
   Hypoxanthine [extracellular space] <=> Hypoxanthine [periplasm]
   Genes: WP_090228697.1 or WP_090229154.1

41. Citrate transport via diffusion extracellular to periplasm
   Isocitrate [extracellular space] <=> Isocitrate [periplasm]
   Genes: WP_090228485.1

42. L-isoleucine transport via diffusion (extracellular to periplasm)
   L-Isoleucine [extracellular space] <=> L-Isoleucine [periplasm]
   Genes: WP_090228697.1 or WP_090229154.1

43. Potassium transport via diffusion (extracellular to periplasm)
   Potassium [extracellular space] <=> Potassium [periplasm]
   Genes: WP_090228697.1 or WP_090229154.1

44. L-leucine transport via diffusion (extracellular to periplasm)
   L-Leucine [extracellular space] <=> L-Leucine [periplasm]
   Genes: WP_090228697.1 or WP_090229154.1

45. Melibiose transport via diffusion (extracellular to periplasm)
   Melibiose [extracellular space] <=> Melibiose [periplasm]

46. Methanol transport via diffusion (extracellular to periplasm)
   Methanol [extracellular space] <=> Methanol [periplasm]
   Genes: WP_090228697.1 or WP_090229154.1

47. L-methionine transport via diffusion (extracellular to periplasm)
   L-Methionine [extracellular space] <=> L-Methionine [periplasm]

48. Magnesium (Mg+2) transport via diffusion (extracellular to periplasm)
   Magnesium [extracellular space] <=> Magnesium [periplasm]
   Genes: WP_090228697.1 or WP_090229154.1

49. Manganese (Mn+2) transport via diffusion (extracellular to periplasm)
   Mn2+ [extracellular space] <=> Mn2+ [periplasm]
   Genes: WP_090228697.1 or WP_090229154.1

50. Molybdate transport via diffusion (extracellular to periplasm)
   Molybdate [extracellular space] <=> Molybdate [periplasm]
   Genes: WP_090228697.1 or WP_090229154.1

51. Sodium transport via diffusion (extracellular to periplasm)
   Sodium [extracellular space] <=> Sodium [periplasm]
   Genes: WP_090228697.1 or WP_090229154.1

52. Ammonia transport via diffusion (extracellular to periplasm)
   Ammonium [extracellular space] <=> Ammonium [periplasm]
   Genes: WP_090228697.1 or WP_090229154.1 (can also be spontaneous)

53. Nickel transport via diffusion (extracellular to periplasm)
   Nickel [extracellular space] <=> Nickel [periplasm]
   Genes: WP_090228697.1 or WP_090229154.1

54. Nitrite transport via diffusion (extracellular to periplasm)
   Nitrite [extracellular space] <=> Nitrite [periplasm]
   Genes: WP_090228697.1 or WP_090229154.1

55. Nitrate transport via diffusion (extracellular to periplasm)
   Nitrate [extracellular space] <=> Nitrate [periplasm]
   Genes: WP_090228697.1 or WP_090229154.1

56. Oxaloacetate transport via diffusion extracellular to periplasm, EC 5.3.2.2
   Oxaloacetate [extracellular space] <=> Oxaloacetate [periplasm]
   Genes: WP_090228485.1

57. Octanoate transport via diffusion (extracellular to periplasm)
   Octanoate (n-C8:0) [extracellular space] <=> Octanoate (n-C8:0) [periplasm]

58. Phosphate transport via diffusion (extracellular to periplasm)
   Phosphate [extracellular space] <=> Phosphate [periplasm]
   Genes: WP_090228697.1 or WP_090229154.1

59. Propionate transport via diffusion
   Propionate (n-C3:0) [extracellular space] <=> Propionate (n-C3:0) [periplasm]
   Genes: WP_090228697.1 or WP_090229154.1

60. 3-phenylpropionate transport via diffusion (extracellular to periplasm)
   Phenylpropanoate [extracellular space] <=> Phenylpropanoate [periplasm]

61. L-Prolinylglycine transport via diffusion (extracellular to periplasm)
   L-Prolinylglycine [extracellular space] <=> L-Prolinylglycine [periplasm]

62. Pyruvate transport via diffusion (extracellular to periplasm)
   Pyruvate [extracellular space] <=> Pyruvate [periplasm]
   Genes: WP_090228697.1 or WP_090229154.1

63. Raffinose transport transport via diffusion extracellular to periplasm
   Raffinose [extracellular space] <=> Raffinose [periplasm]
   Genes: WP_090228485.1

64. Shikimate transport via diffusion (extracellular to periplasm)
   Shikimate [extracellular space] <=> Shikimate [periplasm]

65. Sulfate transport via diffusion (extracellular to periplasm)
   Sulfate [extracellular space] <=> Sulfate [periplasm]
   Genes: WP_090228697.1 or WP_090229154.1

66. D-tartrate transport via diffusion (extracellular to periplasm)
   D-tartrate [extracellular space] <=> D-tartrate [periplasm]

67. Taurine transport via diffusion (extracellular to periplasm)
   Taurine [extracellular space] <=> Taurine [periplasm]
   Genes: WP_090228697.1 or WP_090229154.1

68. Tetrathionate transport via diffusion extracellular to periplasm
   Tetrathionate [extracellular space] <=> Tetrathionate [periplasm]
   Genes: WP_090228485.1

69. Thiosulfate transport via diffusion (extracellular to periplasm)
   Thiosulfate [extracellular space] <=> Thiosulfate [periplasm]
   Genes: WP_090228697.1 or WP_090229154.1

70. L-valine transport via diffusion (extracellular to periplasm)
   L-Valine [extracellular space] <=> L-Valine [periplasm]
   Genes: WP_090228697.1 or WP_090229154.1

71. Zinc (Zn+2) transport via diffusion (extracellular to periplasm)
   Zinc [extracellular space] <=> Zinc [periplasm]
   Genes: WP_090228697.1 or WP_090229154.1

Genes: WP_090228485.1, WP_090228697.1, WP_090229154.1, WP_090230529.1

Subsystem: Transport, Outer Membrane Porin